Organism: Ligilactobacillus ruminis ATCC 27782. Proteins placed by automatic annotation (unreviewed entries).

Member: N-acetylglucosaminyldiphosphoundecaprenol N-acetyl-beta-D-mannosaminyltransferase (EC 2.4.1.187). Genes: LRC_03800 (G2SRN0)
  UDP-N-acetyl-alpha-D-mannosamine + N-acetyl-alpha-D-glucosaminyl-di-trans,octa-cis-undecaprenyl diphosphate = N-acetyl-beta-D-mannosaminyl-(1->4)-N-acetyl-alpha-D-glucosaminyl di-trans,octa-cis-undecaprenyl diphosphate + UDP + H(+) [RHEA:16053]

Pathway: teichoic acid biosynthesis (cell wall biogenesis) in Ligilactobacillus ruminis ATCC 27782.
